Teichoic acid biosynthesis in Clostridium acetireducens DSM 10703

Class: Cell wall biogenesis. Proteins placed by automatic annotation (unreviewed entries).

Member: N-acetylglucosaminyldiphosphoundecaprenol N-acetyl-beta-D-mannosaminyltransferase (EC 2.4.1.187). Genes: tagA (CLOACE_15660, A0A1E8EXW3)
  UDP-N-acetyl-alpha-D-mannosamine + N-acetyl-alpha-D-glucosaminyl-di-trans,octa-cis-undecaprenyl diphosphate = N-acetyl-beta-D-mannosaminyl-(1->4)-N-acetyl-alpha-D-glucosaminyl di-trans,octa-cis-undecaprenyl diphosphate + UDP + H(+) [RHEA:16053]
